# map04900 - Manduca sexta (tobacco hornworm)
KEGG pathway msex04900
Organism: Manduca sexta (tobacco hornworm) (Eukaryotes > Animals > Insects > Lepidoptera)
Projected from a reference pathway through KEGG orthologs, so not all of it need apply to this organism.

Genes:
- Sptr (115441774): sepiapterin reductase [K00072; EC 1.1.1.153]
- Dhpr (115446510): dihydropteridine reductase [K00357; EC 1.5.1.34]
- ple (115441153): tyrosine 3-monooxygenase isoform X1 [K00501; EC 1.14.16.2]
- Pi3K92E (115451258): phosphatidylinositol 4,5-bisphosphate 3-kinase catalytic subunit delta isoform [K00922; EC 2.7.1.153]
- 115442942: lipase 1 [K01052; EC 3.1.1.13]
- 115447931: lipase 1-like [K01052; EC 3.1.1.13]
- 115449233: LOW QUALITY PROTEIN: lipase 3 [K01052; EC 3.1.1.13]
- 115450186: lipase 3-like [K01052; EC 3.1.1.13]
- 115451798: lipase 3 [K01052; EC 3.1.1.13]
- 115451804: lipase 3-like [K01052; EC 3.1.1.13]
- 119193614: lipase 1-like [K01052; EC 3.1.1.13]
- 115448317: neuroendocrine convertase 1 [K01359; EC 3.4.21.93]
- Pu (115455078): GTP cyclohydrolase 1-like isoform X1 [K01495; EC 3.5.4.16]
- 115445050: 3,4-dihydroxyphenylacetaldehyde synthase [K01593; EC 4.1.1.28, 4.1.1.105]
- 115449403: aromatic-L-amino-acid decarboxylase [K01593; EC 4.1.1.28, 4.1.1.105]
- 119190321: aromatic-L-amino-acid decarboxylase-like [K01593; EC 4.1.1.28, 4.1.1.105]
- 119191824: aromatic-L-amino-acid decarboxylase-like [K01593; EC 4.1.1.28, 4.1.1.105]
- purple (115443745): 6-pyruvoyl tetrahydrobiopterin synthase [K01737; EC 4.2.3.12, 4.1.2.50]
- Pi3K21B (115453059): phosphatidylinositol 3-kinase regulatory subunit gamma [K02649]
- sgg (115442364): glycogen synthase kinase-3 beta isoform X1 [K03083; EC 2.7.11.26]
- 115440188: LOW QUALITY PROTEIN: heat shock protein 68 [K03283]
- Hsc70-4 (115446300): heat shock 70 kDa protein cognate 4 [K03283]
- 115449081: heat shock protein 68 [K03283]
- 115450484: heat shock protein 68 [K03283]
- 115451277: heat shock protein 68-like [K03283]
- 115452599: heat shock protein 68 [K03283]
- 115453569: heat shock protein 68 [K03283]
- 119189356: heat shock protein 68-like [K03283]
- 119191670: heat shock protein 68-like [K03283]
- 115449078: heat shock protein 83 [K04079]
- Hsp83 (119188528): heat shock protein 83 [K04079]
- 115453252: dopamine D2-like receptor [K04145]
- 119189012: dopamine D2-like receptor [K04145]
- NGR-A24 (115440696): tachykinin-like peptides receptor 99D isoform X1 [K04224]
- 115449103: tachykinin-like peptides receptor 86C [K04224]
- Lgr1 (115446557): follicle-stimulating hormone receptor [K04249]
- NGR-A29 (115444791): gonadotropin-releasing hormone II receptor [K04280]
- NGR-A28 (115445369): gonadotropin-releasing hormone II receptor-like [K04280]
- AkhR (115447347): gonadotropin-releasing hormone receptor [K04280]
- NGR-A21 (115447773): gonadotropin-releasing hormone receptor [K04280]
- 119188552: gonadotropin-releasing hormone receptor-like [K04280]
- Dsor1 (115446913): dual specificity mitogen-activated protein kinase kinase dSOR1 isoform X1 [K04368; EC 2.7.12.2]
- rl (115442325): mitogen-activated protein kinase 1 [K04371; EC 2.7.11.24]
- crc (115451201): activating transcription factor of chaperone [K04374]
- hop (115447758): tyrosine-protein kinase hopscotch [K04447; EC 2.7.10.2]
- Jra (115452083): transcription factor jun-D [K04448]
- Akt (115446149): RAC serine/threonine-protein kinase [K04456; EC 2.7.11.1]
- nej (115451142): histone lysine acetyltransferase CREBBP [K04498; EC 2.3.1.48]
- Med (115453289): mothers against decapentaplegic homolog 4 isoform X1 [K04501]
- Galphao (115444215): guanine nucleotide-binding protein G(o) subunit alpha isoform X1 [K04534]
- Gbeta13F (115443542): guanine nucleotide-binding protein G(I)/G(S)/G(T) subunit beta-1 [K04536]
- Gbeta5 (115446199): guanine nucleotide-binding protein subunit beta-5a isoform X1 [K04539]
- Ggamma30A (115441531): guanine nucleotide-binding protein subunit gamma-e [K04547]
- Dh44-R2 (115452421): diuretic hormone receptor isoform X1 [K04578]
- Galphas (115442987): guanine nucleotide-binding protein G(s) subunit alpha [K04632]
- Galphaq (115456391): G protein alpha q subunit isoform X2 [K04634]
- sax (115444566): LOW QUALITY PROTEIN: activin receptor type-1 [K04675; EC 2.7.11.30]
- 119191654: activin receptor type-1-like [K04675; EC 2.7.11.30]
- SOCS2-12 (115443639): suppressor of cytokine signaling 2 isoform X1 [K04695]
- 115442963: muscle calcium channel subunit alpha-1 isoform X1 [K04851]
- 115449641: muscle calcium channel subunit alpha-1 isoform X1 [K04851]
- Ca-alpha1T (115443587): voltage-dependent T-type calcium channel subunit alpha-1G isoform X1 [K04854]
- slo (115440680): calcium-activated potassium channel slowpoke isoform X4 [K04936]
- 115441838: short transient receptor potential channel 4 [K04967]
- trp (115445467): transient receptor potential protein [K04967]
- Trpgamma (115450003): transient receptor potential-gamma protein isoform X1 [K04967]
- 115452173: insulin-like growth factor 1 receptor [K05087; EC 2.7.10.1]
- 115445840: gamma-aminobutyric acid receptor alpha-like [K05175]
- RDL2 (115446089): gamma-aminobutyric acid receptor subunit beta [K05181]
- rdl1 (115446091): gamma-aminobutyric acid receptor subunit beta [K05181]
- Lcch3 (115451711): gamma-aminobutyric acid receptor subunit beta-like [K05181]
- 115453965: gamma-aminobutyric acid receptor subunit beta isoform X1 [K05181]
- 115441172: glutamate receptor 1 [K05199]
- Nmdar1 (115448229): glutamate [NMDA] receptor subunit 1 [K05208]
- Nmdar2 (115451854): glutamate receptor ionotropic, NMDA 2B isoform X1 [K05210]
- 115441093: uncharacterized protein LOC115441093 isoform X1 [K05213]
- Plc21C (115440592): 1-phosphatidylinositol 4,5-bisphosphate phosphodiesterase classes I and II isoform X1 [K05858; EC 3.1.4.11]
- norpA (115451385): 1-phosphatidylinositol 4,5-bisphosphate phosphodiesterase isoform X1 [K05858; EC 3.1.4.11]
- 115448159: cyclic AMP response element-binding protein B isoform X1 [K05870]
- HDAC1 (115450924): histone deacetylase HDAC1 [K06067; EC 3.5.1.98]
- Hsl (115452516): hormone-sensitive lipase [K07188; EC 3.1.1.79]
- SREBP (115452279): LOW QUALITY PROTEIN: sterol regulatory element-binding protein 1 [K07197]
- mTor (115444377): serine/threonine-protein kinase mTOR [K07203; EC 2.7.11.1]
- TOR1 (115444378): serine/threonine-protein kinase mTOR [K07203; EC 2.7.11.1]
- 115444545: tubulin beta chain isoform X1 [K07375]
- 115444549: tubulin beta-1 chain-like [K07375]
- 115444550: tubulin beta-1 chain [K07375]
- 115452580: tubulin beta chain [K07375]
- 115453668: tubulin beta chain isoform X1 [K07375]
- 115455595: tubulin beta chain [K07375]
- 115455596: tubulin beta chain [K07375]
- 115455606: tubulin beta-4B chain [K07375]
- 115456023: LOW QUALITY PROTEIN: tubulin beta chain [K07375]
- 115456024: tubulin beta chain-like [K07375]
- 119191195: tubulin beta-1 chain-like [K07375]
- 119192462: tubulin beta chain-like [K07375]
- 119193499: tubulin beta-1 chain-like [K07375]
- 119193500: tubulin beta chain-like [K07375]
- 115454133: Ca(2+)/calmodulin-responsive adenylate cyclase isoform X2 [K08041; EC 4.6.1.1]
- 115452886: adenylate cyclase type 2 isoform X1 [K08042; EC 4.6.1.1]
- Ac3 (115441032): adenylate cyclase type 3 [K08043; EC 4.6.1.1]
- Adcy8 (115448811): adenylyl cyclase 78C [K08048; EC 4.6.1.1]
- 115445816: LOW QUALITY PROTEIN: adenylate cyclase type 9 [K08049; EC 4.6.1.1]
- Ac13E (119190145): LOW QUALITY PROTEIN: adenylate cyclase type 9-like [K08049; EC 4.6.1.1]
- kar (115445616): monocarboxylate transporter 10 [K08187]
- Hr38 (115449389): probable nuclear hormone receptor HR38 [K08558]
- CrebA (115442155): cyclic AMP response element-binding protein A isoform X1 [K09048]
- 115446429: uncharacterized protein LOC115446429 isoform X1 [K09048]
- 115456189: GATA-binding factor A isoform X5 [K09183]
- 115456213: transcription factor GATA-6 isoform X2 [K09183]
- Gata-beta (115456246): transcription factor BCFI isoform X1 [K09183]
- 115450138: homeobox protein Nkx-2.4 isoform X1 [K09342]
- Lim3 (115445064): LIM/homeobox protein Lhx3 isoform X4 [K09374]
- 115450844: forkhead box protein L2 isoform X1 [K09405]
- cycD (115448885): G1/S-specific cyclin-D2-like [K10151]
- Stat92E (115451759): signal transducer and activator of transcription 5B isoform X1 [K11224]
- 115452761: estradiol 17-beta-dehydrogenase 8 [K13370; EC 1.1.1.62, 1.1.1.239]
- 119190979: LOW QUALITY PROTEIN: estradiol 17-beta-dehydrogenase 8-like [K13370; EC 1.1.1.62, 1.1.1.239]
- Duox (115447638): dual oxidase isoform X1 [K13411; EC 1.6.3.1, 1.11.1.-]
- 115446943: LOW QUALITY PROTEIN: activin receptor type-2B [K13596; EC 2.7.11.30]
- 119190118: activin receptor type-2B-like [K13596; EC 2.7.11.30]
- MED1 (115456307): mediator of RNA polymerase II transcription subunit 1 isoform X1 [K15144]
- MED14 (115445093): mediator of RNA polymerase II transcription subunit 14 [K15156]
- chico (115441776): insulin receptor substrate 1 [K16172]
- grn (115449896): GATA-binding factor C isoform X1 [K17894]
- Smox (115449248): mothers against decapentaplegic homolog 3 [K23605]
